(R)-pantothenate biosynthesis in Halomonas organivorans

Class: Cofactor biosynthesis. Proteins placed by automatic annotation (unreviewed entries).

Sub-pathway: (R)-pantoate from 3-methyl-2-oxobutanoate
Step 1 of 2: 3-methyl-2-oxobutanoate hydroxymethyltransferase (EC 2.1.2.11). Genes: panB (FHR96_003387, A0A7W5G6T0)
  (6R)-5,10-methylene-5,6,7,8-tetrahydrofolate + 3-methyl-2-oxobutanoate + H2O = 2-dehydropantoate + (6S)-5,6,7,8-tetrahydrofolate [RHEA:11824]
Step 2 of 2: 2-dehydropantoate 2-reductase (EC 1.1.1.169). Genes: FHR96_000843 (A0A7W5BVR3), FHR96_003558 (A0A7W5C1K1)
  (R)-pantoate + NADP(+) = 2-dehydropantoate + NADPH + H(+) [RHEA:16233]

Sub-pathway: beta-alanine from L-aspartate
Step 1 of 1: aspartate 1-decarboxylase (EC 4.1.1.11). Genes: panD (FHR96_003389, A0A7W5C0P7)
  L-aspartate + H(+) = beta-alanine + CO2 [RHEA:19497]

Sub-pathway: (R)-pantothenate from (R)-pantoate and beta-alanine
Step 1 of 1: pantoate--beta-alanine ligase (AMP-forming) (EC 6.3.2.1). Genes: panC (FHR96_003388, A0A7W5G7H5)
  (R)-pantoate + beta-alanine + ATP = (R)-pantothenate + AMP + diphosphate + H(+) [RHEA:10912]
